A KEGG organism pathway
Organism: Tessaracoccus lapidicaptus (Prokaryotes > Bacteria > Actinomycetota > Tessaracoccus)
Projected from a reference pathway through KEGG orthologs, so not all of it need apply to this organism.

## Reaction sequence 1
1) Nitrate => Nitrite. Nitrite + Acceptor + H2O <=> Nitrate + Reduced acceptor (R00798, EC 1.7.99.-). Catalysed by assimilatory nitrate reductase electron transfer subunit: nasD_2 (TLA_TLA_01031); nitrate reductase / nitrite oxidoreductase, alpha subunit: narG (TLA_TLA_02313); nitrate reductase / nitrite oxidoreductase, beta subunit: narY (TLA_TLA_02314); assimilatory nitrate reductase catalytic subunit: nasC (TLA_TLA_01032); nitrate reductase gamma subunit: narX_2 (TLA_TLA_02316). Alternatively: Nitrate + Hydroquinone <=> Nitrite + Quinone + H2O (R09497, EC 1.7.5.1). Catalysed by nitrate reductase / nitrite oxidoreductase, alpha subunit: narG; nitrate reductase / nitrite oxidoreductase, beta subunit: narY; nitrate reductase gamma subunit: narX_2.
2) Nitrite => Ammonia. Ammonia + 3 NAD+ + 2 H2O <=> Nitrite + 3 NADH + 3 H+ (R00787, EC 1.7.1.15). Catalysed by nitrite reductase (NADH) large subunit: nasD_1 (TLA_TLA_01030); nitrite reductase (NADH) small subunit: nirD (TLA_TLA_01029).

## Reaction sequence 2 (genes listed for only part of it)
1) Nitrate <=> Nitrite. Reaction R00798 (nasD_2, narG, narY, nasC, narX_2), as in step 1 of reaction sequence 1.
2) Nitrite => Nitric oxide. Nitric oxide + H2O + Ferricytochrome c <=> Nitrite + Ferrocytochrome c + H+ (R00783, EC 1.7.2.1). Catalysed by nitrite reductase (NO-forming): aniA (TLA_TLA_01023). Alternatively: Nitric oxide + H2O + Oxidized azurin <=> Nitrite + Reduced azurin + H+ (R00785, EC 1.7.2.1). Catalysed by nitrite reductase (NO-forming): aniA.
3) Nitric oxide => Nitrous oxide. Reaction R00294. No gene is listed for this step.
4) Nitrous oxide => Nitrogen. Reaction R02804. No gene is listed for this step.

## Further reactions
* Carbamoyl phosphate => Carbamate. ATP + Carbamate <=> ADP + Carbamoyl phosphate (R01395, EC 2.7.2.2). Catalysed by carbamate kinase: arcC1 (TLA_TLA_01538).
* Ammonia => L-Glutamine. ATP + L-Glutamate + Ammonia <=> ADP + Orthophosphate + L-Glutamine (R00253, EC 6.3.1.2). Catalysed by glutamine synthetase: glnA2 (TLA_TLA_02508), glnA (TLA_TLA_02515).
* L-Glutamate <=> Ammonia. L-Glutamate + NADP+ + H2O <=> 2-Oxoglutarate + Ammonia + NADPH + H+ (R00248, EC 1.4.1.13, 1.4.1.4). Catalysed by glutamate dehydrogenase (NADP+): gdh (TLA_TLA_02718); glutamate synthase (NADPH) large chain: gltB (TLA_TLA_00223); glutamate synthase (NADPH) small chain: gltD (TLA_TLA_00222).
* L-Glutamine => L-Glutamate. 2 L-Glutamate + NADP+ <=> L-Glutamine + 2-Oxoglutarate + NADPH + H+ (R00114, EC 1.4.1.13). Catalysed by glutamate synthase (NADPH) large chain: gltB; glutamate synthase (NADPH) small chain: gltD.
* CO2 => HCO3-. HCO3- + H+ <=> CO2 + H2O (R10092, EC 4.2.1.1). Catalysed by carbonic anhydrase: mtcA1_1 (TLA_TLA_00055), mtcA1_2 (TLA_TLA_01955).
* 2-Nitropropane => Nitrite. Ethylnitronate + Oxygen + Reduced FMN <=> Acetaldehyde + Nitrite + FMN + H2O (R00025, EC 1.13.12.16). Catalysed by nitronate monooxygenase: TLA_TLA_02302.

## Other genes on the map
* narK_1 (TLA_TLA_01033): Nitrate/nitrite transporter NarK [K02575]
* narT (TLA_TLA_02317): putative nitrate transporter NarT [K02575]
* narK_2 (TLA_TLA_02318): Nitrate/nitrite transporter NarK [K02575]

This pathway is Nitrogen metabolism - Tessaracoccus lapidicaptus.
KEGG pathway tla00910
Class: Metabolism > Energy metabolism

The biological process of the nitrogen cycle is a complex interplay among different microorganisms catalyzing different reactions, where nitrogen is found in various oxidation states ranging from +5 in nitrate to -3 in ammonia. The core nitrogen cycle involves four reduction pathways and two oxidation pathways. Nitrogen fixation is the process of reducing atmospheric molecular nitrogen to ammonia, a biologically useful reduced form incorporated into amino acids and other vital compounds. The ability of fixing atmospheric nitrogen by the nitrogenase enzyme complex is present in restricted prokaryotes (diazotrophs). The other reduction pathways are assimilatory nitrate reduction and dissimilatory nitrate reduction both for conversion to ammonia, and denitrification. Denitrification is a respiration in which nitrate or nitrite is reduced as a terminal electron acceptor under low oxygen or anoxic conditions, producing gaseous nitrogen compounds (N2, NO and N2O) to the atmosphere. The two oxidation pathways are nitrification and anaerobic ammonium oxidation (anammox). Nitrification is the oxidation of ammonia (NH3) with oxygen into nitrite followed by the oxidation of nitrite into nitrate. The first step is performed by ammonia-oxidizing microorganisms (e.g., Nitrosomonas and Nitrosococcus) and the second step by nitrite-oxidizing microorganisms (e.g., Nitrobacter). Anammox is a biochemical process of oxidizing ammonium (NH4+) into dinitrogen gas (N2) using nitrite as an electron acceptor. It occurs in the anammoxosome, a membrane bound compartment inside the cytoplasm, of anammox bacteria (e.g., Planctomycetes).

## Modules complete in this genome
* Dissimilatory nitrate reduction, nitrate => ammonia (M00530)
